A KEGG organism pathway
Organism: Reichenbachiella carrageenanivorans (Prokaryotes > Bacteria > Bacteroidota > Reichenbachiella)
Genes are placed on KEGG's reference pathway by orthology. The organism may not use every step.

[Reactions]
  Homogentisate => 4-Maleylacetoacetate. Homogentisate + Oxygen <=> 4-Maleylacetoacetate (R02519, EC 1.13.11.5). Catalysed by homogentisate 1,2-dioxygenase: N7E81_12995.
  4-Fumarylacetoacetate => Fumarate + Acetoacetate. Acetoacetate + Fumarate <=> 4-Fumarylacetoacetate + H2O (R01364, EC 3.7.1.2). Catalysed by fumarylacetoacetase: fahA (N7E81_12985).
  Acrylamide => Acrylic acid. Acrylic acid + Ammonia <=> Acrylamide + H2O (R05551, EC 3.5.1.4). Catalysed by amidase: N7E81_17825.
  2-Phenylacetamide => Phenylacetic acid. 2-Phenylacetamide + H2O <=> Phenylacetic acid + Ammonia (R02540, EC 3.5.1.4). Catalysed by amidase: N7E81_17825.

Name of this pathway: Styrene degradation - Reichenbachiella carrageenanivorans
KEGG pathway rcg00643
Class: Metabolism > Xenobiotics biodegradation and metabolism
